A KEGG organism pathway
Organism: Alexandromys fortis (reed vole) (Eukaryotes > Animals > Mammals > Rodents)
Genes are placed on KEGG's reference pathway by orthology. The organism may not use every step.

## Reaction sequence 1
Step 1: C22970 => C22971. C22970 + H2O <=> C22971 + Hexadecanoic acid (R13398, EC 3.-.-.-). Catalysed by GPI inositol-deacylase: Pgap1 (126511830).
Step 2: C22971 => C22963. C22971 + H2O <=> C22963 + Ethanolamine phosphate (R13399, EC 3.1.-.-). Catalysed by ethanolamine phosphate phosphodiesterase: Mppe1 (126511030).
Step 3: C22963 => C22964. C22963 + H2O <=> C22964 + Unsaturated fatty acid (R13394, EC 3.1.1.-). Catalysed by post-GPI attachment to proteins factor 3: Pgap3 (126510542).
Step 4: C22964 => C22965. C22964 + Stearoyl-CoA <=> C22965 + CoA (R13396, EC 2.3.1.-). Catalysed by post-GPI attachment to proteins factor 2: Pgap2 (126488819).

## Reaction sequence 2 (genes listed for only part of it)
Step 1: 1-Phosphatidyl-D-myo-inositol => (GlcNAc)1 (Ino-P)1. UDP-N-acetyl-D-glucosamine + 1-Phosphatidyl-D-myo-inositol <=> UDP + G00143 (R05916, EC 2.4.1.198). Catalysed by phosphatidylinositol N-acetylglucosaminyltransferase subunit A: 126510032, Piga (126512721); phosphatidylinositol N-acetylglucosaminyltransferase subunit H: Pigh (126511442); phosphatidylinositol N-acetylglucosaminyltransferase subunit C: Pigc (126511332); phosphatidylinositol N-acetylglucosaminyltransferase subunit Q: Pigq (126497221); phosphatidylinositol N-acetylglucosaminyltransferase subunit P: Pigp (126513589); dolichol phosphate-mannose biosynthesis regulatory protein: Dpm2 (126509421); phosphatidylinositol N-acetylglucosaminyltransferase subunit Y: Pigy (126494428).
Step 2: (GlcNAc)1 (Ino-P)1 => (GlcN)1 (Ino-P)1. G00143 + H2O <=> G00144 + Acetate (R05917, EC 3.5.1.89). Catalysed by N-acetylglucosaminylphosphatidylinositol deacetylase: Pigl (126514642).
Step 3: (GlcN)1 (Ino-P)1 => (GlcN)1 (Ino(acyl)-P)1. Reaction R05918. No gene is listed for this step.
Step 4: (GlcN)1 (Ino(acyl)-P)1 => (GlcN)1 (Ino(acyl)-P)1 (Man)1. Dolichyl phosphate D-mannose + G00145 <=> Dolichyl phosphate + G00146 (R05919, EC 2.4.1.-). Catalysed by GPI mannosyltransferase 1 subunit M: Pigm (126502184); GPI mannosyltransferase 1 subunit X: Pigx (126512195).
Step 5: (GlcN)1 (Ino(acyl)-P)1 (Man)1 <=> (GlcN)1 (Ino(acyl)-P)1 (Man)2. G00146 + Dolichyl phosphate D-mannose <=> G13128 + Dolichyl phosphate (R12350, EC 2.4.1.-). Catalysed by GPI mannosyltransferase 2: Pigv (126506415).
Step 6: (GlcN)1 (Ino(acyl)-P)1 (Man)2 <=> (GlcN)1 (Ino(acyl)-P)1 (Man)2 (EtN)1 (P)1. G13128 + Phosphatidylethanolamine <=> G00148 + 1,2-Diacyl-sn-glycerol (R12351, EC 2.7.-.-). Catalysed by GPI ethanolamine phosphate transferase 1: Pign (126487118).
Step 7: (GlcN)1 (Ino(acyl)-P)1 (Man)2 (EtN)1 (P)1 => (GlcN)1 (Ino(acyl)-P)1 (Man)3 (EtN)1 (P)1. Dolichyl phosphate D-mannose + G00148 <=> Dolichyl phosphate + G00149 (R05922, EC 2.4.1.-). Catalysed by GPI mannosyltransferase 3: Pigb (126490515).
Step 8: (GlcN)1 (Ino(acyl)-P)1 (Man)3 (EtN)1 (P)1 => (GlcN)1 (Ino(acyl)-P)1 (Man)3 (EtN)2 (P)2. Phosphatidylethanolamine + G00149 <=> 1,2-Diacyl-sn-glycerol + G13044 (R08107, EC 2.7.-.-). Catalysed by GPI ethanolamine phosphate transferase 2/3 subunit F: Pigf (126504136); GPI ethanolamine phosphate transferase 3 subunit O: Pigo (126509817).
Step 9: (GlcN)1 (Ino(acyl)-P)1 (Man)3 (EtN)2 (P)2 => (GlcN)1 (Ino(acyl)-P)1 (Man)3 (EtN)3 (P)3. Phosphatidylethanolamine + G13044 <=> 1,2-Diacyl-sn-glycerol + G13152 (R12702, EC 2.7.-.-). Catalysed by GPI ethanolamine phosphate transferase 2/3 subunit F: Pigf; ethanolamine phosphate transferase 2 subunit G: Pigg (126509618).

## Further reactions
  (GlcN)1 (Ino-P)1 => 6-(alpha-D-glucosaminyl)-1D-myo-inositol. G00144 + H2O <=> 6-(alpha-D-glucosaminyl)-1D-myo-inositol + Phosphatidate (R06623, EC 3.1.4.50). Catalysed by glycosylphosphatidylinositol phospholipase D: Gpld1 (126501644).
  Dolichyl phosphate D-mannose + (GlcN)1 (Ino(acyl)-P)1 (Man)3 (EtN)1 (P)1 => (GlcN)1 (Ino(acyl)-P)1 (Man)4 (EtN)1 (P)1. Dolichyl phosphate D-mannose + G00149 <=> Dolichyl phosphate + G00140 (R07129, EC 2.4.1.-). Catalysed by GPI mannosyltransferase 4: Pigz (126512214).
  (GlcN)1 (Ino(acyl)-P)1 (Man)4 (EtN)1 (P)1 + Phosphatidylethanolamine => (GlcN)1 (Ino(acyl)-P)1 (Man)4 (EtN)2 (P)2. Phosphatidylethanolamine + G00140 <=> 1,2-Diacyl-sn-glycerol + G00141 (R05923, EC 2.7.-.-). Catalysed by GPI ethanolamine phosphate transferase 2/3 subunit F: Pigf; GPI ethanolamine phosphate transferase 3 subunit O: Pigo.
  (GlcN)1 (Ino(acyl)-P)1 (Man)4 (EtN)2 (P)2 + Phosphatidylethanolamine => (GlcN)1 (Ino(acyl)-P)1 (Man)4 (EtN)3 (P)3. Phosphatidylethanolamine + G00141 <=> 1,2-Diacyl-sn-glycerol + G00151 (R05924, EC 2.7.-.-). Catalysed by GPI ethanolamine phosphate transferase 2/3 subunit F: Pigf; ethanolamine phosphate transferase 2 subunit G: Pigg.
  C22972 => Hexadecanoic acid + C22966. C22972 + H2O <=> C22966 + Hexadecanoic acid (R12687, EC 3.-.-.-). Catalysed by GPI inositol-deacylase: Pgap1.
  C22966 => C22967. C22966 + H2O <=> C22967 + Unsaturated fatty acid (R13395, EC 3.1.1.-). Catalysed by post-GPI attachment to proteins factor 3: Pgap3.
  (GlcN)1 (Man)3 (EtN)2 (P)2 (protein)1 (Ino-P)1 => (GalNAc)1 (GlcN)1 (Man)3 (EtN)2 (P)2 (protein)1 (Ino-P)1. UDP-N-acetyl-D-galactosamine + G13046 <=> UDP + G13350 (R13390). Catalysed by post-GPI attachment to proteins factor 4: Pgap4 (126509824).
  (GalNAc)1 (GlcN)1 (Man)3 (EtN)2 (P)2 (protein)1 (Ino-P)1 => (Gal)1 (GalNAc)1 (GlcN)1 (Man)3 (EtN)2 (P)2 (protein)1 (Ino-P)1. UDP-D-galactose + G13350 <=> UDP + G13351 (R13391, EC 2.4.1.62). Catalysed by ganglioside galactosyltransferase: B3galt4 (126499731).

## Other genes on the map
  Gpaa1 (126503304): GPI-anchor transamidase subunit GAA1 [K05289]
  Pigk (126506156): GPI-anchor transamidase subunit K [K05290]
  Pigs (126492424): GPI-anchor transamidase subunit S [K05291]
  Pigt (126507052): GPI-anchor transamidase subunit T [K05292]
  Pigu (126507035): GPI-anchor transamidase subunit U [K05293]

The pathway described above: Glycosylphosphatidylinositol (GPI)-anchor biosynthesis - Alexandromys fortis (reed vole)
KEGG pathway mfot00563
Class: Metabolism > Glycan biosynthesis and metabolism

## Modules complete in this genome
  GPI-anchor remodeling (M00983)
